EMBL GEMs Niabella aurantiaca DSM 17617: Vitamins and Cofactor Biosynthesis
Organism: Niabella aurantiaca DSM 17617
6 reactions and 6 genes.
The model file names no subsystems; reactions are grouped by the subsystem or pathway that their identifiers have in BiGG, VMH, KEGG or MetaCyc, so a group may be only a fragment of its pathway.

1. Oxygen Independent coproporphyrinogen-III oxidase (CPPPGOAN2)
   2 S-Adenosyl-L-methionine + Coproporphyrinogen III + 2 NADPH + 2 Ferredoxin (oxidized form 4:2) => 2 CO2 + 2 5'-Deoxyadenosine + 2 H+ + 2 L-Methionine + 2 NADP+ + Protoporphyrinogen IX + 2 Ferredoxin (reduced form 4:2)  (cytosol)
   Genes: WP_018628370.1

2. Futalosine synthase (FUTS)
   Chorismate + H+ + IMP + Phosphoenolpyruvate => CO2 + 2 Phosphate + Pyruvate + Futalosine  (cytosol)
   Genes: WP_018627543.1

3. Futalosine hydrolase (FUTH), EC 3.2.2.26
   H2O + Futalosine => Hypoxanthine + De-hypoxanthine futalosine  (cytosol)

4. Dehypoxanthinylfutalosine cyclase (DHXFUTC)
   2 S-Adenosyl-L-methionine + 2 Flavodoxin reduced + De-hypoxanthine futalosine => 2 5'-Deoxyadenosine + 2 Flavodoxin semi oxidized + 2 L-Methionine + Cyclic de-hypoxanthine futalosine  (cytosol)
   Genes: WP_018626161.1 or WP_018630399.1

5. 1,4-dihydroxy-6-naphthoate synthase (DHNAS)
   Cyclic de-hypoxanthine futalosine => 1,4-Dihydroxy-2-naphthoate + D-Glyceraldehyde  (cytosol)
   Genes: WP_018628247.1

6. Phosphopantothenate-cysteine ligase (PPNCL), EC 6.3.2.5
   D-4'-Phosphopantothenate + CTP + L-Cysteine => N-((R)-4-Phosphopantothenoyl)-L-cysteine + CDP + H+ + Phosphate  (cytosol)
   Genes: WP_018628389.1